# INPPL1
Organism: Homo sapiens
Evidence: text mining, prediction, high-throughput screens or automatic expansion of pathway diagrams; not curated as such by hand
Identifier: O15357
Protein name: Phosphatidylinositol 3,4,5-trisphosphate 5-phosphatase 2

Text-mined or predicted regulation:
LCK (Tyrosine-protein kinase Lck) acts on INPPL1 [NetworKIN; PMID 17570479]
MYOD1 (Myoblast determination protein 1) induces transcription of INPPL1 [ExTRI; PMID 21935613]
PREB (Guanine nucleotide-exchange factor SEC12) induces transcription of INPPL1 [ExTRI; PMID 24052111]
Transcription factors without a cited paper, each regulates transcription of INPPL1: BHLHE22, E2F7, MAZ, MYNN, NEUROD1, RARA, SMAD5, SRF, ZEB1, ZFX [ReMap, DoRothEA confidence D]; CTCF, ETS1, STAT1, TFAP2C [PAZAR, DoRothEA confidence D]; EGR1 [PAZAR, ReMap, DoRothEA confidence B]; MAX [ENCODE-distal]; PRDM1 [ENCODE-proximal]
Phosphorylation at Tyr886 by LCK [KEA; PMID 17570479]
Phosphorylation at Tyr986 by EGFR [BEL-Large-Corpus; PMID 15951569]; LCK [KEA; PMID 17570479]